NAD(+) biosynthesis in Prochlorococcus marinus subsp. marinus str. CCMP1375

Class: Cofactor biosynthesis. Proteins placed by automatic annotation (unreviewed entries).

Sub-pathway: iminoaspartate from L-aspartate (oxidase route)
Step 1 of 1: L-aspartate oxidase (EC 1.4.3.16). Genes: nadB (Pro_0119, Q7VE94)
  L-aspartate + O2 = iminosuccinate + H2O2 [RHEA:25876]

Sub-pathway: quinolinate from iminoaspartate
Step 1 of 1: quinolinate synthase (EC 2.5.1.72). Genes: nadA (Pro_1013, Q7VBS9)
  iminosuccinate + dihydroxyacetone phosphate = quinolinate + phosphate + 2 H2O + H(+) [RHEA:25888]

Sub-pathway: nicotinate D-ribonucleotide from quinolinate
Step 1 of 1: nicotinate-nucleotide diphosphorylase (carboxylating) (EC 2.4.2.19). Genes: nadC (Pro_0213, Q7VE02)
  nicotinate beta-D-ribonucleotide + CO2 + diphosphate = quinolinate + 5-phospho-alpha-D-ribose 1-diphosphate + 2 H(+) [RHEA:12733]

Sub-pathway: deamido-NAD(+) from nicotinate D-ribonucleotide
Step 1 of 1: nicotinate-nucleotide adenylyltransferase (EC 2.7.7.18). Genes: nadD (Pro_1598, Q7VA69)
  nicotinate beta-D-ribonucleotide + ATP + H(+) = deamido-NAD(+) + diphosphate [RHEA:22860]

Sub-pathway: NAD(+) from deamido-NAD(+) (L-Gln route)
Step 1 of 1: NAD(+) synthase (glutamine-hydrolyzing) (EC 6.3.5.1). Genes: nadE (Pro_1599, Q7VA68)
  deamido-NAD(+) + L-glutamine + ATP + H2O = L-glutamate + AMP + diphosphate + NAD(+) + H(+) [RHEA:24384]
